Organism: Pachyramphus minor. Proteins placed by automatic annotation (unreviewed entries).

Sub-pathway: acetoacetyl-CoA from succinyl-CoA
Step 1 of 1: 3-oxoacid CoA-transferase (EC 2.8.3.5). Genes: Oxct1 (PACMIN_R11877, A0A7K5DB38)
  a 3-oxo acid + succinyl-CoA = a 3-oxoacyl-CoA + succinate [RHEA:24564]
  acetoacetate + succinyl-CoA = acetoacetyl-CoA + succinate [RHEA:25480]

Pathway: succinyl-CoA degradation (ketone metabolism) in Pachyramphus minor.
